Pantothenate and CoA biosynthesis in Libanicoccus massiliensis (metagenomic species pangenome msp_1227c)
Subsystem of Gut microbiome atlas model msp_1227c, a genome-scale metabolic model of Libanicoccus massiliensis (metagenomic species pangenome msp_1227c). It holds 11 reactions.
The model file names no subsystems; reactions are grouped by the subsystem or pathway that their identifiers have in BiGG, VMH, KEGG or MetaCyc, so a group may be only a fragment of its pathway.

1. 2-Acetolactate pyruvate-lyase (carboxylating) (rxn00003), EC 2.2.1.6, 4.1.3.18
   2 Pyruvate + H+ -> CO2 + ALCTT  (cytosol)

2. 5,10-Methylenetetrahydrofolate:3-methyl-2-oxobutanoate (rxn00912), EC 2.1.2.11
   H2O + 3-Methyl-2-oxobutanoate + 5-10-Methylenetetrahydrofolate <-> Tetrahydrofolate + 2-Dehydropantoate  (cytosol)

3. (R)-Pantoate:NADP+ 2-oxidoreductase (rxn01790), EC 1.1.1.169
   NADPH + H+ + 2-Dehydropantoate -> NADP + Pantoate  (cytosol)

4. ATP:pantothenate 4'-phosphotransferase (rxn02128), EC 2.7.1.33, 2.7.1.34
   ATP + Pantetheine -> ADP + Phosphopantetheine  (cytosol)

5. ATP:pantetheine-4'-phosphate adenylyltransferase (rxn02175), EC 2.7.7.3
   ATP + Phosphopantetheine <-> PPi + Dephospho-CoA  (cytosol)

6. ATP:dephospho-CoA 3'-phosphotransferase (rxn00100), EC 2.7.1.24
   ATP + Dephospho-CoA -> ADP + CoA  (cytosol)

7. ATP:pantothenate 4'-phosphotransferase (rxn03047), EC 2.7.1.33
   ATP + N-Pantothenoylcysteine <-> ADP + (R)-4'-Phosphopantothenoyl-L-cysteine  (cytosol)

8. N-[(R)-4'-Phosphopantothenoyl]-L-cysteine carboxy-lyase (rxn02341), EC 4.1.1.36
   H+ + (R)-4'-Phosphopantothenoyl-L-cysteine -> CO2 + Phosphopantetheine  (cytosol)

9. CoA:apo-[acyl-carrier-protein] pantetheinephosphotransferase (rxn06023), EC 2.7.8.7
   CoA + apo-ACP -> Adenosine 3-5-bisphosphate + ACP  (cytosol)

10. ATP:pantothenate 4'-phosphotransferase (rxn12510), EC 2.7.1.33
   ATP + PAN -> ADP + 4-phosphopantothenate  (cytosol)

11. phosphopantothenate-cysteine ligase (rxn09177), EC 6.3.2.5
   CTP + L-Cysteine + 4-phosphopantothenate -> PPi + CMP + (R)-4'-Phosphopantothenoyl-L-cysteine  (cytosol)